Organism: Anthoceros agrestis
Source: MapMan bin assignment (PLAZA 5.0)

Genes assigned to this bin (1):
- AagrBONN_evm.TU.Sc2ySwM_117.1962

MapMan bin: Carbohydrate metabolism > trehalose metabolism > trehalose-6-phosphate phosphatase
Identifier: 3.3.2
Parent bin: Carbohydrate metabolism > trehalose metabolism
